Organism: Halohasta litchfieldiae tADL, genome GCF_002788215.1 (Euryarchaeota); 9 of 46 orthologous groups of one pathway present.

- Cas3, CRISPR-Cas type I system-associated endonuclease/helicase Cas3 (COG1203): HALTADL_RS06675 (WP_089673859.1, 873 aa)
- Cas2, CRISPR/Cas system-associated endoribonuclease Cas2 (COG1343): HALTADL_RS06660 (WP_089673862.1, 86 aa)
- Cas4, CRISPR/Cas system-associated exonuclease Cas4, RecB family (COG1468): HALTADL_RS06670 (WP_089673860.1, 182 aa), HALTADL_RS09920 (WP_089673410.1, 367 aa), HALTADL_RS11885 (WP_089673464.1, 219 aa)
- Cas1, CRISPR-Cas system-associated integrase Cas1 (COG1518): HALTADL_RS06665 (WP_089673861.1, 330 aa)
- Cas6, CRISPR/Cas system endoribonuclease Cas6, RAMP superfamily (COG1583): HALTADL_RS06695 (WP_089673855.1, 268 aa)
- Cas5, CRISPR/Cas system-associated protein Cas5, RAMP superfamily (COG1688): HALTADL_RS06680 (WP_089673858.1, 265 aa)
- Csa3, CRISPR-associated protein Csa3, CARF domain (COG3415): HALTADL_RS07080 (WP_089673823.1, 184 aa), HALTADL_RS13770 (WP_076611135.1, 333 aa)
- Cas7, CRISPR-Cas system type I effector complex subunit Cas7,  RAMP superfamily (COG3649): HALTADL_RS06685 (WP_089673857.1, 360 aa)
- Cas8b1, CRISPR-Cas system type I-B effector complex large subunit Cas8b1 (COG5938): HALTADL_RS06690 (WP_089673856.1, 719 aa)
Not found in this genome: Csm5 (COG1332), Cmr4 (COG1336), Csm3 (COG1337), Cas10 (COG1353), Cmr1 (COG1367), Csm2 (COG1421), Csx1 (COG1517), Csm4 (COG1567), Cmr6 (COG1604), Cmr3 (COG1769), Cas7 (COG1857), Cas3 (COG2254), Cmr5 (COG3337), Cas9 (COG3513), Csm6 (COG4006), Cas4 (COG4343), Cas6a (COG5551), Cas10d (COG5930), Cas12a (COG5931), Cas3f (COG5932), Cas5f (COG5933), Cas6e (COG5934), Cas6f (COG5935), Cas7f (COG5936), Cas8a4 (COG5937), Cas8b2 (COG5939), Cas8b3 (COG5940), Cas8c (COG5941), Cas8e (COG5942), Cas8f (COG5943), Cas8g1 (COG5944), Csb1gr7 (COG5945), Csb5gr5 (COG5946), Csc1gr5 (COG5947), Csc2gr7 (COG5948), Cse2gr11 (COG5949), Csx10gr5 (COG5950)

Pathway or system: CRISPR-Cas system.
